A KEGG organism pathway
Organism: Mycoplasmopsis verecunda (Prokaryotes > Bacteria > Mycoplasmatota > Mycoplasmopsis)
Derived from the reference map by orthology, which does not show that the pathway is active here.

Genes
- SAM46_03480: tRNA-Met [K14230]
- SAM46_03490: tRNA-Ile [K14230]
- SAM46_03495: tRNA-Met [K14230]
- dnaK (SAM46_02725): molecular chaperone DnaK [K04043]

Name of this pathway: Integrated stress response (ISR) signaling pathway - Mycoplasmopsis verecunda
KEGG pathway mver04156
Class: Cellular Processes > Cell growth and death
